Pathway: Pyrimidine metabolism - Allocoprobacillus halotolerans
KEGG pathway ahq00240
Organism: Allocoprobacillus halotolerans (Prokaryotes > Bacteria > other Bacillota > Allocoprobacillus)
The steps and any description are KEGG's general ones. This genome's genes are matched to them by orthology.
Class: Metabolism > Nucleotide metabolism

## De novo pyrimidine biosynthesis, glutamine (+ PRPP) => UMP (module M00051, partly present)
(1) L-Glutamine => Carbamoyl phosphate. 2 ATP + L-Glutamine + HCO3- + H2O <=> 2 ADP + Orthophosphate + L-Glutamate + Carbamoyl phosphate (R00575, EC 6.3.5.5). Catalysed by carbamoyl-phosphate synthase large subunit: carB (NMU03_08220); carbamoyl-phosphate synthase small subunit: NMU03_08275.
(2) Carbamoyl phosphate => N-Carbamoyl-L-aspartate. Reaction R01397. No gene is listed for this step.
(3) N-Carbamoyl-L-aspartate <=> (S)-Dihydroorotate. Reaction R01993. No gene is listed for this step.
(4) (S)-Dihydroorotate <=> Orotate. (S)-Dihydroorotate + NAD+ <=> Orotate + H+ + NADH (R01869, EC 1.3.1.14). Catalysed by dihydroorotate dehydrogenase electron transfer subunit: NMU03_14725; dihydroorotate dehydrogenase (NAD+) catalytic subunit: NMU03_14720.
(5) Orotate + 5-Phospho-alpha-D-ribose 1-diphosphate <=> Orotidine 5'-phosphate. Orotidine 5'-phosphate + Diphosphate <=> Orotate + 5-Phospho-alpha-D-ribose 1-diphosphate (R01870, EC 2.4.2.10). Catalysed by orotate phosphoribosyltransferase: pyrE (NMU03_11630).
(6) Orotidine 5'-phosphate => UMP. Orotidine 5'-phosphate <=> UMP + CO2 (R00965, EC 4.1.1.23). Catalysed by orotidine-5'-phosphate decarboxylase: pyrF (NMU03_11625).

## Pyrimidine deoxyribonucleotide biosynthesis, UDP => dTTP (module M00938, partly present)
(1) UDP => dUDP. dUDP + Thioredoxin disulfide + H2O <=> Thioredoxin + UDP (R02018, EC 1.17.4.1). Catalysed by ribonucleoside-diphosphate reductase beta chain: NMU03_11780.
(2) dUDP <=> dUTP. Reaction R02331. No gene is listed for this step.
(3) dUTP => dUMP. dUTP + H2O <=> dUMP + Diphosphate (R02100, EC 3.6.1.23). Catalysed by dUTP diphosphatase: NMU03_08320.
(4) dUMP => dTMP. dUMP + 5,10-Methylenetetrahydrofolate <=> Dihydrofolate + dTMP (R02101, EC 2.1.1.45). Catalysed by thymidylate synthase: thyA (NMU03_10870).
(5) dTMP => dTDP. ATP + dTMP <=> ADP + dTDP (R02094, EC 2.7.4.9). Catalysed by dTMP kinase: tmk (NMU03_06640).
(6) dTDP <=> dTTP. Reaction R02093. No gene is listed for this step.

## Pyrimidine ribonucleotide biosynthesis, UMP => UDP/UTP,CDP/CTP (module M00052, partly present)
(1) UMP <=> UDP. ATP + UMP <=> ADP + UDP (R00158, EC 2.7.4.22). Catalysed by uridylate kinase: pyrH (NMU03_13995).
(2) UDP <=> UTP. Reaction R00156. No gene is listed for this step.
(3) UTP => CTP. ATP + UTP + Ammonia <=> ADP + Orthophosphate + CTP (R00571, EC 6.3.4.2). Catalysed by CTP synthase: NMU03_08040. Alternatively: ATP + UTP + L-Glutamine + H2O <=> ADP + Orthophosphate + CTP + L-Glutamate (R00573, EC 6.3.4.2). Catalysed by CTP synthase: NMU03_08040.
(4) CTP <=> CDP. Reaction R00570. No gene is listed for this step.

## Further reactions
  Uracil => UMP. UMP + Diphosphate <=> Uracil + 5-Phospho-alpha-D-ribose 1-diphosphate (R00966, EC 2.4.2.9). Catalysed by uracil phosphoribosyltransferase: upp (NMU03_06220).
  Uridine => UMP. ATP + Uridine <=> ADP + UMP (R00964, EC 2.7.1.48). Catalysed by uridine kinase: udk (NMU03_16835).
  Uridine => UMP. UTP + Uridine <=> UDP + UMP (R00967). Catalysed by uridine kinase: udk.
  Uridine => UMP. GTP + Uridine <=> GDP + UMP (R00968, EC 2.7.1.48). Catalysed by uridine kinase: udk.
  Uridine => UMP. ITP + Uridine <=> IDP + UMP (R00970). Catalysed by uridine kinase: udk.
  Uridine <=> Uracil. Uridine + Orthophosphate <=> Uracil + alpha-D-Ribose 1-phosphate (R01876, EC 2.4.2.2). Catalysed by pyrimidine-nucleoside phosphorylase: NMU03_11180.
  Uridine => UMP. dGTP + Uridine <=> dGDP + UMP (R01880). Catalysed by uridine kinase: udk.
  Uridine => UMP. dTTP + Uridine <=> dTDP + UMP (R02097). Catalysed by uridine kinase: udk.
  Uridine => UMP. dCTP + Uridine <=> dCDP + UMP (R02327). Catalysed by uridine kinase: udk.
  Uridine => UMP. dUTP + Uridine <=> dUDP + UMP (R02332). Catalysed by uridine kinase: udk.
  dUMP => dUDP. ATP + dUMP <=> ADP + dUDP (R02098, EC 2.7.4.9). Catalysed by dTMP kinase: tmk.
  Deoxyuridine => dUMP. ATP + Deoxyuridine <=> ADP + dUMP (R02099, EC 2.7.1.21). Catalysed by thymidine kinase: NMU03_04905.
  Deoxyuridine <=> Uracil. Deoxyuridine + Orthophosphate <=> Uracil + 2-Deoxy-D-ribose 1-phosphate (R02484, EC 2.4.2.2). Catalysed by pyrimidine-nucleoside phosphorylase: NMU03_11180.
  Thymidine => dTMP. ATP + Thymidine <=> ADP + dTMP (R01567, EC 2.7.1.21). Catalysed by thymidine kinase: NMU03_04905.
  Thymidine <=> Thymine + 2-Deoxy-D-ribose 1-phosphate. Thymidine + Orthophosphate <=> Thymine + 2-Deoxy-D-ribose 1-phosphate (R01570, EC 2.4.2.2). Catalysed by pyrimidine-nucleoside phosphorylase: NMU03_11180.
  dTTP => dTMP. dTTP + H2O <=> dTMP + Diphosphate (R11323, EC 3.6.1.-). Catalysed by nucleoside triphosphate pyrophosphatase: NMU03_14695.
  UTP => UMP. UTP + H2O <=> UMP + Diphosphate (R00662, EC 3.6.1.-). Catalysed by nucleoside triphosphate pyrophosphatase: NMU03_14695.
  UTP => dUTP. UTP + Formate <=> dUTP + CO2 + H2O (R11635, EC 1.1.98.6). Catalysed by ribonucleoside-triphosphate reductase (formate): nrdD (NMU03_09925), NMU03_12265.
  CTP => CMP. CTP + H2O <=> CMP + Diphosphate (R00515, EC 3.6.1.-). Catalysed by nucleoside triphosphate pyrophosphatase: NMU03_14695.
  Cytosine <=> Cytidine. Cytidine + Orthophosphate <=> Cytosine + alpha-D-Ribose 1-phosphate (R02296, EC 2.4.2.2). Catalysed by pyrimidine-nucleoside phosphorylase: NMU03_11180.
  Cytidine => CMP. ATP + Cytidine <=> ADP + CMP (R00513, EC 2.7.1.48). Catalysed by uridine kinase: udk.
  Cytidine => CMP. UTP + Cytidine <=> UDP + CMP (R00516). Catalysed by uridine kinase: udk.
  CMP <=> CDP. ATP + CMP <=> ADP + CDP (R00512, EC 2.7.4.25). Catalysed by CMP/dCMP kinase: cmk (NMU03_15675).
  CDP => dCDP. dCDP + Thioredoxin disulfide + H2O <=> Thioredoxin + CDP (R02024, EC 1.17.4.1). Catalysed by ribonucleoside-diphosphate reductase beta chain: NMU03_11780.
  dCMP => dUMP. dCMP + H2O <=> dUMP + Ammonia (R01663, EC 3.5.4.12). Catalysed by dCMP deaminase: NMU03_14585.
  dCMP <=> dCDP. ATP + dCMP <=> ADP + dCDP (R01665, EC 2.7.4.25). Catalysed by CMP/dCMP kinase: cmk.
  Deoxycytidine => Deoxyuridine. Deoxycytidine + H2O <=> Deoxyuridine + Ammonia (R02485, EC 3.5.4.5). Catalysed by cytidine deaminase: cdd (NMU03_01720).
  Cytidine => CMP. GTP + Cytidine <=> GDP + CMP (R00517, EC 2.7.1.48). Catalysed by uridine kinase: udk.
  Cytidine => CMP. dATP + Cytidine <=> dADP + CMP (R01548). Catalysed by uridine kinase: udk.
  Cytidine => Uridine. Cytidine + H2O <=> Uridine + Ammonia (R01878, EC 3.5.4.5). Catalysed by cytidine deaminase: cdd.
  Cytidine => CMP. dGTP + Cytidine <=> dGDP + CMP (R02091). Catalysed by uridine kinase: udk.
  Cytidine => CMP. dCTP + Cytidine <=> dCDP + CMP (R02371). Catalysed by uridine kinase: udk.
  Cytidine => CMP. dUTP + Cytidine <=> dUDP + CMP (R02372). Catalysed by uridine kinase: udk.
  CTP => dCTP. CTP + Formate <=> dCTP + CO2 + H2O (R11636, EC 1.1.98.6). Catalysed by ribonucleoside-triphosphate reductase (formate): nrdD, NMU03_12265.
  2',3'-Cyclic UMP => 3'-UMP. 2',3'-Cyclic UMP + H2O <=> 3'-UMP (R03538, EC 3.1.4.16). Catalysed by 2',3'-cyclic-nucleotide 2'-phosphodiesterase: NMU03_15545.
  2',3'-Cyclic CMP => 3'-CMP. 2',3'-Cyclic CMP + H2O <=> 3'-CMP (R03929, EC 3.1.4.16). Catalysed by 2',3'-cyclic-nucleotide 2'-phosphodiesterase: NMU03_15545.
